AGORA2 Mycoplasma hyopneumoniae 168: Reactions with no subsystem
Organism: Mycoplasma hyopneumoniae 168
5 reactions.

1. NAD kinase (GTP) (NADK5), EC 2.7.1.23
   GTP + Nicotinamide adenine dinucleotide -> GDP + proton + Nicotinamide adenine dinucleotide phosphate  (cytoplasm)

2. NADH oxidase H2O forming (NOX2)
   2 proton + 2 Nicotinamide adenine dinucleotide - reduced + O2 -> 2 Water + 2 Nicotinamide adenine dinucleotide  (cytoplasm)

3. Phospho-L-threonine phosphatase (PTHR)
   Water + L-Threonine O-3-phosphate -> hydrogenphosphate + L-threonine  (cytoplasm)

4. bio1
   0.0079397 10-Formyltetrahydrofolate + 0.0079397 2-Demethylmenaquinone 8 + 0.0079397 5-Methyltetrahydrofolate + 0.0079397 acyl carrier protein + 0.0079397 Adenosylcobalamin + 0.26756 L-alanine + 0.0079397 S-Adenosyl-L-methionine + 0.1934 L-arginine + 0.14833 L-asparagine + 0.14833 L-aspartate + 41.2914 ATP + 0.0079397 calcium(2+) + 0.0018061 cholesterol + 0.0079397 Chloride + 0.0085871 cardiolipin (tetraoctadecanoyl, n-C18:0) + 0.0085871 cardiolipin (14-methyl-hexadecanoyl, anteiso-C17) + 0.0085871 cardiolipin (15-methyl-hexadecanoyl, iso-C17) + 0.0079397 Coenzyme A + 0.0079397 Co2+ + 0.026124 CTP + 0.0079397 Cu2+ + 0.056954 L-cysteine + 0.019219 dATP + 0.0076606 dCTP + 0.0076606 dGTP + DNA replication + 0.019219 dTTP + 0.0079397 Flavin adenine dinucleotide oxidized + 0.0079397 Fe2+ + 0.0079397 Fe3+ + 0.261 L-glutamine + 0.261 L-glutamate + 0.40933 Glycine + 0.0079397 Reduced glutathione + 0.042403 GTP + 41.257 proton + 0.081948 L-histidine + 0.27043 L-isoleucine + 0.0079397 potassium + 0.34746 L-leucine + 0.3237 L-lysine + 0.1135 L-methionine + 0.0079397 magnesium + 0.0079397 Mn2+ + 0.0079397 Menaquinone 8 + 0.0079397 Nicotinamide adenine dinucleotide + 0.0079397 Nicotinamide adenine dinucleotide phosphate + 0.0085871 phosphatidylethanolamine (dioctadecanoyl, n-C18:0) + 0.0085871 Phosphatidylethanolamine (14-methyl-hexadecanoyl, anteiso-C17) + 0.0085871 Phosphatidylethanolamine (15-methyl-hexadecanoyl, iso-C17) + 0.0085871 Phosphatidylglycerol (dioctadecanoyl, n-C18:0) + 0.0085871 Phosphatidylglycerol (14-methyl-hexadecanoyl, anteiso-C17) + 0.0085871 Phosphatidylglycerol (15-methyl-hexadecanoyl, iso-C17) + 0.17619 L-phenylalanine + 0.0079397 Protoheme + 0.16103 L-proline + Protein biosynthesis + 0.0079397 Putrescine + 0.0079397 Pyridoxal 5-phosphate + 0.0079397 Ubiquinone-8 + 0.0079397 Riboflavin + RNA transcription + 0.21675 L-serine + 0.0079397 Siroheme + 0.0079397 sulfate + 0.0079397 Spermidine + 0.0079397 5,6,7,8-Tetrahydrofolate + 0.0079397 Thiamine diphosphate + 0.18684 L-threonine + 0.054496 L-tryptophan + 0.11104 L-tyrosine + 0.028225 UTP + 0.30772 L-valine + 0.0079397 Zinc -> 41.257 ADP + 0.0079397 apoprotein + Produced biomass + 0.0079397 Cobinamide + 0.0079397 5,6-Dimethylbenzimidazole + 45.354 Water + 41.2491 hydrogenphosphate + 0.18491 Diphosphate  (cytoplasm)

5. L-serine deaminase (SERD_L), EC 4.3.1.15, 4.3.1.17, 4.3.1.19
   L-serine -> Ammonium + Pyruvate  (cytoplasm)